441162.11 (emmamglass/ProbioticsAndWomensHealth): Nitrogen metabolism
Organism: Burkholderia oklahomensis C6786
9 reactions and 25 genes.
The model file names no subsystems; reactions are grouped by the subsystem or pathway that their identifiers have in BiGG, VMH, KEGG or MetaCyc, so a group may be only a fragment of its pathway.
The model names genes by KEGG entries, such as bok:DM82_2612. These are probably homologs, not this organism's own genes.

- H2CO3 + Cyanate + H+ <-> Carbamate + CO2 in the cytosol. Cyanate Lyase (EC 4.2.1.104), encoded by bok:DM82_2612.
- Carbamate + ATP <-> ADP + Carbamoylphosphate in the cytosol. ATP:carbamate phosphotransferase (EC 2.7.2.2), encoded by boc:BG90_224 or boc:BG90_5331 or haxi:HAALTHF_04080n or boc:BG90_3379 or boc:BG90_226.
- Ethylnitronate + O2 + H+ + FMNH2 <-> H2O + FMN + Acetaldehyde + Nitrite in the cytosol. ethylnitronate:oxygen 2-oxidoreductase (nitrite-forming) (EC 1.13.12.16), encoded by boc:BG90_2735 or bok:DM82_3548 or bao:BAMF_2926 or boc:BG90_1728 or boc:BG90_3257.
- H+ + Nitrite + Cytochrome c2+ <-> NO + H2O + Cytochrome c3+ in the cytosol. Nitrite Reductase (No-Forming) (EC 1.7.2.1), encoded by ncl:C5F47_02270 or put:PT7_3282 or bok:DM82_5662 or brv:CFK39_03585.
- 2 H2O + NH3 + 6 Cytochrome c3+ <-> 7 H+ + Nitrite + 6 Cytochrome c2+ in the cytosol. ammonia:ferricytochrome-c oxidoreductase (EC 1.7.2.2), encoded by prj:NCTC6933_02840.
- Oxidized azurin + H2O + NO <-> Reduced azurin + H+ + Nitrite in the cytosol. Nitric-Oxide:Oxidized Azurin Oxidoreductase (EC 1.7.2.1), encoded by ncl:C5F47_02270 or put:PT7_3282 or bok:DM82_5662 or brv:CFK39_03585.
- 3 NADH + 4 H+ + Nitrite -> NH4OH + H2O + 3 NAD in the cytosol. ammonium-hydroxide:NADP+ oxidoreductase (EC 1.7.1.4), encoded by boc:BG90_5193 or boc:BG90_1074 or bok:DM82_5414 or aprs:BI364_15200 or chih:GWR21_27165 or bok:DM82_3726.
- N2 + 16 H2O + 16 ATP + 8 Reducedferredoxin <-> H2 + 16 ADP + 16 Phosphate + 2 NH3 + 6 H+ + 8 Oxidizedferredoxin in the cytosol. reduced ferredoxin:dinitrogen oxidoreductase (ATP-hydrolysing) (EC 1.18.6.1), encoded by ttu:TERTU_1537 or mfs:MFS40622_1279.
- R-CN + 2 H2O <-> NH3 + Carboxylic acid in the cytosol. Nitrile aminohydrolase (EC 3.5.5.1, 3.5.5.2, 3.5.5.5), encoded by dar:Daro_3329.

Genes: bok:DM82_2612, ncl:C5F47_02270, put:PT7_3282, bok:DM82_5662, brv:CFK39_03585, prj:NCTC6933_02840, boc:BG90_2735, bok:DM82_3548, bao:BAMF_2926, boc:BG90_1728, boc:BG90_3257, boc:BG90_5193, boc:BG90_1074, bok:DM82_5414, aprs:BI364_15200, chih:GWR21_27165, bok:DM82_3726, boc:BG90_224, boc:BG90_5331, haxi:HAALTHF_04080n, boc:BG90_3379, boc:BG90_226, ttu:TERTU_1537, mfs:MFS40622_1279, dar:Daro_3329